Organism: Homo sapiens

Components:
- IPO8 (Importin-8, UniProt O15397)
- GGNBP2 (Gametogenetin-binding protein 2, UniProt Q9H3C7)
- ZNF331 (Zinc finger protein 331, UniProt Q9NQX6)

hu.MAP: huMAP3_09974.1
Evidence: machine learning method evidence used in automatic assertion (ECO:0008004)

Complex: Predicted complex GGNBP2-IPO8-ZNF331
Complex Portal accession: CPX-14792